# Protein modification > targeting peptide maturation > mitochondrion

Organism: Schrenkiella parvula
Source: MapMan bin assignment (PLAZA 5.0)

Protein modification > targeting peptide maturation > mitochondrion > IMP inner mitochondrial membrane signal peptidase heterodimer (3):
Sp1g24810, Sp1g25820, Sp6g32420

Protein modification > targeting peptide maturation > mitochondrion > MPP mitochondrial signal peptidase heterodimer (3):
Sp1g38620, Sp3g14830, Sp3g01150

Protein modification > targeting peptide maturation > mitochondrion > preprotein processing peptidase (ICP55) (2):
Sp7g27360, Sp1g07910

Protein modification > targeting peptide maturation > mitochondrion > mitochondrial intermediate peptidase (OCT1/MIP) (1):
Sp6g13730

Protein modification > targeting peptide maturation > mitochondrion > preprotein processing peptidase (ATP23) (1):
Sp3g02420

Protein modification > targeting peptide maturation > mitochondrion > targeting peptid degrading peptidase (PreP) (2):
Sp3g17240 Sp1g36500

Identifier: 18.11.2
Parent bin: Protein modification > targeting peptide maturation
Child terms with annotated genes: Protein modification > targeting peptide maturation > mitochondrion > IMP inner mitochondrial membrane signal peptidase heterodimer (3); Protein modification > targeting peptide maturation > mitochondrion > MPP mitochondrial signal peptidase heterodimer (3); Protein modification > targeting peptide maturation > mitochondrion > preprotein processing peptidase (ICP55) (2); Protein modification > targeting peptide maturation > mitochondrion > mitochondrial intermediate peptidase (OCT1/MIP) (1); Protein modification > targeting peptide maturation > mitochondrion > preprotein processing peptidase (ATP23) (1); Protein modification > targeting peptide maturation > mitochondrion > targeting peptid degrading peptidase (PreP) (2)
